LPS core biosynthesis in Pseudoalteromonas peptidolytica F12-50-A1

Class: Bacterial outer membrane biogenesis. Proteins placed by automatic annotation (unreviewed entries).

Member: lipid IVA 3-deoxy-D-manno-octulosonic acid transferase (EC 2.4.99.12). Genes: kdtA (PPEP_a0103, A0A8I0MTT0)
  lipid IVA (E. coli) + CMP-3-deoxy-beta-D-manno-octulosonate = alpha-Kdo-(2->6)-lipid IVA (E. coli) + CMP + H(+) [RHEA:28066]
Member: 3-deoxy-D-manno-octulosonic acid kinase (EC 2.7.1.166). Genes: kdkA (PPEP_a0107, A0A8I0T3I6)
  an alpha-Kdo-(2->6)-lipid IVA + ATP = a 4-O-phospho-alpha-Kdo-(2->6)-lipid IVA + ADP + H(+) [RHEA:74271]
